MapMan bin: Protein modification > phosphorylation > protein serine/threonine phosphatase superfamily > PPP Fe-Zn-dependent phosphatase families > PP2A-class  phosphatase complexes > regulatory component B1
Species: Oryza alta
Database: MapMan bin assignment (PLAZA 5.0)
Identifier: 18.4.25.1.2.3
Parent bin: Protein modification > phosphorylation > protein serine/threonine phosphatase superfamily > PPP Fe-Zn-dependent phosphatase families > PP2A-class  phosphatase complexes

Genes assigned to this bin (18):
GWHGAZTO085031, GWHGAZTO040968, GWHGAZTO027576, GWHGAZTO043005, GWHGAZTO026006, GWHGAZTO082047, GWHGAZTO052530, GWHGAZTO098936, GWHGAZTO036085, GWHGAZTO030164, GWHGAZTO079845, GWHGAZTO090654, GWHGAZTO077435, GWHGAZTO033019, GWHGAZTO075945, GWHGAZTO053508, GWHGAZTO046513, GWHGAZTO093404
